A KEGG organism pathway
Organism: Hymenobacter cellulosilyticus (Prokaryotes > Bacteria > Bacteroidota > Hymenobacter)
Derived from the reference map by orthology, which does not show that the pathway is active here.

Genes
* gldJ (MUN79_04540): gliding motility lipoprotein GldJ [K13444; EC 1.8.3.7]
* MUN79_07115: SUMF1/EgtB/PvdO family nonheme iron enzyme [K13444; EC 1.8.3.7]
* MUN79_06255: TMEM175 family protein [K24915]
* MUN79_09410: hypothetical protein [K01201; EC 3.2.1.45]
* MUN79_09415: RICIN domain-containing protein [K01201; EC 3.2.1.45]
* MUN79_20705: family 20 glycosylhydrolase [K12373; EC 3.2.1.52]

The pathway described above: Lysosome - Hymenobacter cellulosilyticus
KEGG pathway hcu04142
Class: Cellular Processes > Transport and catabolism
